Hydrogen sulfide biosynthesis in Eremothecium cymbalariae DBVPG#7215

Class: Sulfur metabolism. Proteins placed by automatic annotation (unreviewed entries).

Sub-pathway: sulfite from sulfate
Step 1 of 3: sulfate adenylyltransferase (EC 2.7.7.4). Genes: MET3 (Ecym_4786, G8JSS5)
  sulfate + ATP + H(+) = adenosine 5'-phosphosulfate + diphosphate [RHEA:18133]
Step 2 of 3: adenylyl-sulfate kinase (EC 2.7.1.25). Genes: Ecym_2447 (G8JPB8)
  adenosine 5'-phosphosulfate + ATP = 3'-phosphoadenylyl sulfate + ADP + H(+) [RHEA:24152]
